RNA degradation - Ectothiorhodospira sp. BSL-9
KEGG pathway ebs03018
Organism: Ectothiorhodospira sp. BSL-9 (Prokaryotes > Bacteria > other Gammaproteobacteria > Ectothiorhodospira)
The steps and any description are KEGG's general ones. This genome's genes are matched to them by orthology.
Only part of this genome's gene assignments is listed here.
Class: Genetic Information Processing > Folding, sorting and degradation

## Genes
ECTOBSL9_2141: polyphosphate kinase [K00937; EC 2.7.4.1]
ECTOBSL9_0132: polynucleotide phosphorylase/polyadenylase [K00962; EC 2.7.7.8]
ECTOBSL9_1900: poly(A) polymerase [K00970; EC 2.7.7.19]
eno (ECTOBSL9_2484): enolase [K01689; EC 4.2.1.11]
rho (ECTOBSL9_1836): transcription termination factor Rho [K03628]
ECTOBSL9_1518: ATP-dependent DNA helicase RecQ [K03654; EC 5.6.2.4]
ECTOBSL9_1834: RNA helicase [K03732; EC 5.6.2.7]
dnaK (ECTOBSL9_0168): molecular chaperone DnaK [K04043]
groEL (ECTOBSL9_1475): molecular chaperone GroEL [K04077; EC 5.6.1.7]
ECTOBSL9_3205: RNA helicase [K05592; EC 5.6.2.7]
ECTOBSL9_2304: ribonuclease E [K08300; EC 3.1.26.12]
